A KEGG organism pathway
Organism: Streptomyces okerensis (Prokaryotes > Bacteria > Actinomycetota > Streptomyces)
The steps and any description are KEGG's general ones. This genome's genes are matched to them by orthology.
Only part of this genome's gene assignments is listed here.

[Reaction sequence 1]
Step 1: Pyruvate + Thiamin diphosphate => 2-(alpha-Hydroxyethyl)thiamine diphosphate. Pyruvate + Thiamin diphosphate <=> 2-(alpha-Hydroxyethyl)thiamine diphosphate + CO2 (R00014, EC 1.2.4.1). Catalysed by pyruvate dehydrogenase E1 component: aceE (ACE1N8_09600), aceE (ACE1N8_10510).
Step 2: 2-(alpha-Hydroxyethyl)thiamine diphosphate + Enzyme N6-(lipoyl)lysine <=> [Dihydrolipoyllysine-residue acetyltransferase] S-acetyldihydrolipoyllysine + Thiamin diphosphate (R03270, EC 1.2.4.1). Catalysed by pyruvate dehydrogenase E1 component: aceE.
Step 3: [Dihydrolipoyllysine-residue acetyltransferase] S-acetyldihydrolipoyllysine <=> Acetyl-CoA + Enzyme N6-(dihydrolipoyl)lysine. Acetyl-CoA + Enzyme N6-(dihydrolipoyl)lysine <=> CoA + [Dihydrolipoyllysine-residue acetyltransferase] S-acetyldihydrolipoyllysine (R02569, EC 2.3.1.12). Catalysed by pyruvate dehydrogenase E2 component (dihydrolipoyllysine-residue acetyltransferase): sucB (ACE1N8_09590).
  Alternative to steps 1-3: Pyruvate => Acetyl-CoA. Pyruvate + CoA + NAD+ <=> Acetyl-CoA + CO2 + NADH + H+ (R00209, EC 1.2.1.104). Catalysed by pyruvate dehydrogenase E1 component: aceE; dihydrolipoyl dehydrogenase: lpdA (ACE1N8_09585); pyruvate dehydrogenase E2 component (dihydrolipoyllysine-residue acetyltransferase): sucB.
Step 4: Enzyme N6-(dihydrolipoyl)lysine <=> Enzyme N6-(lipoyl)lysine. Enzyme N6-(dihydrolipoyl)lysine + NAD+ <=> Enzyme N6-(lipoyl)lysine + NADH + H+ (R07618, EC 1.8.1.4). Catalysed by dihydrolipoyl dehydrogenase: lpdA.

[Reaction sequence 2 (genes listed for only part of it)]
Step 1: Phosphoenolpyruvate => Oxaloacetate. Orthophosphate + Oxaloacetate <=> H2O + Phosphoenolpyruvate + CO2 (R00345, EC 4.1.1.31). Catalysed by phosphoenolpyruvate carboxylase: ppc (ACE1N8_14690).
Step 2: Oxaloacetate <=> (S)-Malate. Reaction R00343.
Step 3: (S)-Malate <=> Pyruvate + CO2. Reaction R00216.
Step 4: Pyruvate <=> Phosphoenolpyruvate. ATP + Pyruvate + Orthophosphate <=> AMP + Phosphoenolpyruvate + Diphosphate (R00206, EC 2.7.9.1). Catalysed by pyruvate, orthophosphate dikinase: ppdK (ACE1N8_01710), ppdK (ACE1N8_11430).

[Further reactions]
  Acetyl-CoA <=> Acetyl phosphate. Acetyl-CoA + Orthophosphate <=> CoA + Acetyl phosphate (R00230, EC 2.3.1.8). Catalysed by phosphate acetyltransferase: pta (ACE1N8_24835).
  Phosphoenolpyruvate => Pyruvate. ATP + Pyruvate <=> ADP + Phosphoenolpyruvate (R00200, EC 2.7.1.40). Catalysed by pyruvate kinase: pyk (ACE1N8_08715), pyk (ACE1N8_24825).
  Acetyl phosphate => Acetate. Acetyl phosphate + H2O <=> Acetate + Orthophosphate (R00317, EC 3.6.1.7). Catalysed by acylphosphatase: ACE1N8_25655.
  Acetyl-CoA => Acetoacetyl-CoA. 2 Acetyl-CoA <=> CoA + Acetoacetyl-CoA (R00238, EC 2.3.1.9). Catalysed by acetyl-CoA C-acetyltransferase: ACE1N8_20125.
  Acetyl-CoA => (S)-Malate. (S)-Malate + CoA <=> Acetyl-CoA + H2O + Glyoxylate (R00472, EC 2.3.3.9). Catalysed by malate synthase: aceB (ACE1N8_29470).
  Acetyl-CoA => alpha-Isopropylmalate. alpha-Isopropylmalate + CoA <=> Acetyl-CoA + 3-Methyl-2-oxobutanoic acid + H2O (R01213, EC 2.3.3.13). Catalysed by 2-isopropylmalate synthase: leuA (ACE1N8_11580), cimA (ACE1N8_25400).
  Phosphoenolpyruvate => Pyruvate. Nucleoside triphosphate + Pyruvate <=> NDP + Phosphoenolpyruvate (R02320, EC 2.7.1.40). Catalysed by pyruvate kinase: pyk.
  (S)-Malate <=> Fumarate. (S)-Malate <=> Fumarate + H2O (R01082, EC 4.2.1.2). Catalysed by fumarate hydratase, class I: ACE1N8_22685.
  Acetaldehyde <=> Acetate. Acetaldehyde + NAD+ + H2O <=> Acetate + NADH + H+ (R00710, EC 1.2.1.3). Catalysed by aldehyde dehydrogenase (NAD+): ACE1N8_07030, ACE1N8_19260.
  Ethanol <=> Acetaldehyde. Ethanol + NAD+ <=> Acetaldehyde + NADH + H+ (R00754, EC 1.1.1.1). Catalysed by alcohol dehydrogenase: ACE1N8_01075.
  (R)-S-Lactoylglutathione => (R)-Lactate. (R)-S-Lactoylglutathione + H2O <=> Glutathione + (R)-Lactate (R01736, EC 3.1.2.6). Catalysed by hydroxyacylglutathione hydrolase: ACE1N8_05985.

This pathway is Pyruvate metabolism - Streptomyces okerensis.
KEGG pathway soke00620
Class: Metabolism > Carbohydrate metabolism

[Modules complete in this genome]
  Phosphate acetyltransferase-acetate kinase pathway, acetyl-CoA => acetate (M00579)
  Pyruvate oxidation, pyruvate => acetyl-CoA (M00307)
